Organism: Magnolia biondii
Source: MapMan bin assignment (PLAZA 5.0)

Genes assigned to this bin (2):
- MBI06_g36504_MAGBIO
- MBI06_g34033_MAGBIO

MapMan bin: Photosynthesis > photophosphorylation > cytochrome b6/f complex > assembly > CCB cytochrome b6 maturation system (system IV) > assembly factor (CCB3)
Identifier: 1.1.2.9.1.3
Parent bin: Photosynthesis > photophosphorylation > cytochrome b6/f complex > assembly > CCB cytochrome b6 maturation system (system IV)
